Peptidoglycan biosynthesis in Flavobacterium terrae

Class: Cell wall biogenesis. Proteins placed by automatic annotation (unreviewed entries).

Member: D-alanine--D-alanine ligase (EC 6.3.2.4). Genes: ddl (SAMN05444363_2123, A0A1M6F4C2)
  2 D-alanine + ATP = D-alanyl-D-alanine + ADP + phosphate + H(+) [RHEA:11224]
Member: UDP-N-acetylmuramate dehydrogenase (EC 1.3.1.98). Genes: murB (SAMN05444363_1281, A0A1M6D6Y4)
  UDP-N-acetyl-alpha-D-muramate + NADP(+) = UDP-N-acetyl-3-O-(1-carboxyvinyl)-alpha-D-glucosamine + NADPH + H(+) [RHEA:12248]
Member: glutamate racemase (EC 5.1.1.3). Genes: murI (SAMN05444363_1678, A0A1M6DWX4)
  L-glutamate = D-glutamate [RHEA:12813]
Member: UDP-N-acetylmuramoyl-L-alanine--D-glutamate ligase (EC 6.3.2.9). Genes: murD (SAMN05444363_1573, A0A1M6DPV0)
  UDP-N-acetyl-alpha-D-muramoyl-L-alanine + D-glutamate + ATP = UDP-N-acetyl-alpha-D-muramoyl-L-alanyl-D-glutamate + ADP + phosphate + H(+) [RHEA:16429]
Member: UDP-N-acetylglucosamine 1-carboxyvinyltransferase (EC 2.5.1.7). Genes: murA (SAMN05444363_1396, A0A1M6DE09)
  phosphoenolpyruvate + UDP-N-acetyl-alpha-D-glucosamine = UDP-N-acetyl-3-O-(1-carboxyvinyl)-alpha-D-glucosamine + phosphate [RHEA:18681]
Member: UDP-N-acetylmuramate--L-alanine ligase (EC 6.3.2.8). Genes: murC (SAMN05444363_1570, A0A1M6DPW8)
  UDP-N-acetyl-alpha-D-muramate + L-alanine + ATP = UDP-N-acetyl-alpha-D-muramoyl-L-alanine + ADP + phosphate + H(+) [RHEA:23372]
Member: UDP-N-acetylmuramoyl-L-alanyl-D-glutamate--2,6-diaminopimelate ligase (EC 6.3.2.13). Genes: murE (SAMN05444363_1575, A0A1M6DQB1)
  UDP-N-acetyl-alpha-D-muramoyl-L-alanyl-D-glutamate + meso-2,6-diaminopimelate + ATP = UDP-N-acetyl-alpha-D-muramoyl-L-alanyl-gamma-D-glutamyl-meso-2,6-diaminopimelate + ADP + phosphate + H(+) [RHEA:23676]
Member: peptidoglycan glycosyltransferase (EC 2.4.99.28). Genes: mtgA (SAMN05444363_0439, A0A1M6AWW9)
  [GlcNAc-(1->4)-Mur2Ac(oyl-L-Ala-gamma-D-Glu-L-Lys-D-Ala-D-Ala)](n)-di-trans,octa-cis-undecaprenyl diphosphate + beta-D-GlcNAc-(1->4)-Mur2Ac(oyl-L-Ala-gamma-D-Glu-L-Lys-D-Ala-D-Ala)-di-trans,octa-cis-undecaprenyl diphosphate = [GlcNAc-(1->4)-Mur2Ac(oyl-L-Ala-gamma-D-Glu-L-Lys-D-Ala-D-Ala)](n+1)-di-trans,octa-cis-undecaprenyl diphosphate + di-trans,octa-cis-undecaprenyl diphosphate + H(+) [RHEA:23708]
Member: UDP-N-acetylmuramoyl-tripeptide--D-alanyl-D-alanine ligase (EC 6.3.2.10). Genes: murF (SAMN05444363_2481, A0A1M6G2Q3)
  D-alanyl-D-alanine + UDP-N-acetyl-alpha-D-muramoyl-L-alanyl-gamma-D-glutamyl-meso-2,6-diaminopimelate + ATP = UDP-N-acetyl-alpha-D-muramoyl-L-alanyl-gamma-D-glutamyl-meso-2,6-diaminopimeloyl-D-alanyl-D-alanine + ADP + phosphate + H(+) [RHEA:28374]
Member: phospho-N-acetylmuramoyl-pentapeptide-transferase (EC 2.7.8.13). Genes: mraY (SAMN05444363_1574, A0A1M6DQ17)
  UDP-N-acetyl-alpha-D-muramoyl-L-alanyl-gamma-D-glutamyl-meso-2,6-diaminopimeloyl-D-alanyl-D-alanine + di-trans,octa-cis-undecaprenyl phosphate = di-trans,octa-cis-undecaprenyl diphospho-N-acetyl-alpha-D-muramoyl-L-alanyl-D-glutamyl-meso-2,6-diaminopimeloyl-D-alanyl-D-alanine + UMP [RHEA:28386]
Member: undecaprenyldiphospho-muramoylpentapeptide beta-N-acetylglucosaminyltransferase (EC 2.4.1.227). Genes: murG (SAMN05444363_1571, A0A1M6DPY3)
  di-trans,octa-cis-undecaprenyl diphospho-N-acetyl-alpha-D-muramoyl-L-alanyl-D-glutamyl-meso-2,6-diaminopimeloyl-D-alanyl-D-alanine + UDP-N-acetyl-alpha-D-glucosamine = di-trans,octa-cis-undecaprenyl diphospho-[N-acetyl-alpha-D-glucosaminyl-(1->4)]-N-acetyl-alpha-D-muramoyl-L-alanyl-D-glutamyl-meso-2,6-diaminopimeloyl-D-alanyl-D-alanine + UDP + H(+) [RHEA:31227]
Other members. Genes: SAMN05444363_1014 (A0A1M6CNN3), SAMN05444363_1611 (A0A1M6DSE5)
